Organism: Streptomyces broussonetiae. Proteins placed by automatic annotation (unreviewed entries).

Sub-pathway: spermidine from putrescine
Step 1 of 1: spermidine synthase (EC 2.5.1.16). Genes: speE (GQF42_23895, A0A6I6N650)
  S-adenosyl 3-(methylsulfanyl)propylamine + putrescine = S-methyl-5'-thioadenosine + spermidine + H(+) [RHEA:12721]

Pathway: spermidine biosynthesis (amine and polyamine biosynthesis) in Streptomyces broussonetiae.
